A KEGG organism pathway
Organism: Beijerinckiaceae bacterium RH AL1 (Prokaryotes > Bacteria > Alphaproteobacteria > unclassified Beijerinckiaceae)
The steps and any description are KEGG's general ones. This genome's genes are matched to them by orthology.

[Reactions]
- L-Glutamate => L-Glutamyl 5-phosphate. ATP + L-Glutamate <=> ADP + L-Glutamyl 5-phosphate (R00239, EC 2.7.2.11). Catalysed by glutamate 5-kinase: proB (RHAL1_00045).
- L-Glutamyl 5-phosphate => L-Glutamate 5-semialdehyde. L-Glutamate 5-semialdehyde + Orthophosphate + NADP+ <=> L-Glutamyl 5-phosphate + NADPH + H+ (R03313, EC 1.2.1.41). Catalysed by glutamate-5-semialdehyde dehydrogenase: proA (RHAL1_03554).

The pathway described above: Carbapenem biosynthesis - Beijerinckiaceae bacterium RH AL1
KEGG pathway bbar00332
Class: Metabolism > Biosynthesis of other secondary metabolites
